NADH dehydrogenase in Filifactor alocis ATCC 35896

Genome GCF_000163895.2 (Clostridia); 1 of 15 orthologous groups present.

- NuoI, Formate hydrogenlyase subunit 6/NADH:ubiquinone oxidoreductase 23 kD subunit (chain I) (COG1143; EC 7.1.1.2): HMPREF0389_RS02500 (WP_041250764.1, 1180 aa), HMPREF0389_RS03270 (WP_014262300.1, 56 aa)
  a ubiquinone + NADH + 5 H(+)(in) = a ubiquinol + NAD(+) + 4 H(+)(out)
Not found in this genome: NuoB (COG0377), NuoD (COG0649), NuoK (COG0713), NuoA (COG0838), NuoJ (COG0839), NuoC (COG0852), NuoH (COG1005), NuoN (COG1007), NuoM (COG1008), NuoL (COG1009), NuoG (COG1034), NuoF (COG1894), NuoE (COG1905), NDUFA12 (COG3761)
